L-threonine biosynthesis in Kribbella rubisoli

Class: Amino-acid biosynthesis. Proteins placed by automatic annotation (unreviewed entries).

Sub-pathway: L-threonine from L-aspartate
Step 1 of 5: aspartate kinase (EC 2.7.2.4). Genes: EV645_4480 (A0A4Q7WVM4)
  L-aspartate + ATP = 4-phospho-L-aspartate + ADP [RHEA:23776]
Step 2 of 5: aspartate-semialdehyde dehydrogenase (EC 1.2.1.11). Genes: asd (EV645_5885, A0A4Q7WQT2), asd (EV645_4481, A0A4Q7WTL3)
  L-aspartate 4-semialdehyde + phosphate + NADP(+) = 4-phospho-L-aspartate + NADPH + H(+) [RHEA:24284]
Step 3 of 5: homoserine dehydrogenase (EC 1.1.1.3). Genes: EV645_7229 (A0A4Q7W282)
  L-homoserine + NAD(+) = L-aspartate 4-semialdehyde + NADH + H(+) [RHEA:15757]
  L-homoserine + NADP(+) = L-aspartate 4-semialdehyde + NADPH + H(+) [RHEA:15761]
Step 4 of 5: homoserine kinase (EC 2.7.1.39). Genes: thrB (EV645_7231, A0A4Q7W2K1)
  L-homoserine + ATP = O-phospho-L-homoserine + ADP + H(+) [RHEA:13985]
Step 5 of 5: threonine synthase (EC 4.2.3.1). Genes: EV645_7230 (A0A4Q7W1R7)
  O-phospho-L-homoserine + H2O = L-threonine + phosphate [RHEA:10840]
